Cellular respiration > tricarboxylic acid cycle > isocitrate dehydrogenase heterodimer > regulatory component
Lactuca sativa, MapMan bin assignment (PLAZA 5.0)

Identifier: 2.3.3.2
Parent bin: Cellular respiration > tricarboxylic acid cycle > isocitrate dehydrogenase heterodimer

Genes assigned to this bin (2):
- Lsat_1_v5_gn_2_74480
- Lsat_1_v5_gn_8_120341
